A KEGG organism pathway
Organism: Hyphomicrobium sp. MC1 (Prokaryotes > Bacteria > Alphaproteobacteria > Hyphomicrobium)
The steps and any description are KEGG's general ones. This genome's genes are matched to them by orthology.

Reactions
Ethylbenzene => Styrene. Ethylbenzene <=> Styrene + 2 H+ (R05424, EC 1.14.12.12). Catalysed by naphthalene 1,2-dioxygenase ferredoxin reductase component: HYPMC_3092.
Ethylbenzene => (S)-1-Phenylethanol. Ethylbenzene + Oxygen + NADH + H+ <=> (S)-1-Phenylethanol + NAD+ + H2O (R05425, EC 1.14.12.12). Catalysed by naphthalene 1,2-dioxygenase ferredoxin reductase component: HYPMC_3092.
Acetophenone => 2-Hydroxyacetophenone. 2 Acetophenone + Oxygen <=> 2 2-Hydroxyacetophenone (R05427, EC 1.14.12.12). Catalysed by naphthalene 1,2-dioxygenase ferredoxin reductase component: HYPMC_3092.
(S)-1-Phenylethanol => Acetophenone. (S)-1-Phenylethanol + Oxygen + NADH + H+ <=> Acetophenone + NAD+ + 2 H2O (R05426, EC 1.14.12.12). Catalysed by naphthalene 1,2-dioxygenase ferredoxin reductase component: HYPMC_3092.

The pathway described above: Ethylbenzene degradation - Hyphomicrobium sp. MC1
KEGG pathway hmc00642
Class: Metabolism > Xenobiotics biodegradation and metabolism
